Streptococcus pneumoniae 2245STDY5562351

Carbohydrate-active enzymes of this genome, by CAZy family (locus or protein name [GenBank protein]).
Taxonomy ID: 1313
Lineage: cellular organisms; Bacteria; Bacillati; Bacillota; Bacilli; Lactobacillales; Streptococcaceae; Streptococcus
Glycoside Hydrolases (GH) in 42 proteins; GlycosylTransferases (GT) in 23 proteins; Polysaccharide Lyases (PL) in 2 proteins; Carbohydrate Esterases (CE) in 3 proteins; Carbohydrate-Binding Modules (CBM) in 16 proteins

GH1 (6): SAMEA2148390_00307 (CelA) [VFH52689.1]; SAMEA2148390_00537 (Bglh_1) [VFH52913.1]; SAMEA2148390_01076 (LacG) [VFH53438.1]; SAMEA2148390_00675 (Bglh_2) (fragment) [VFH53047.1]; SAMEA2148390_00274 (Gmud_1) [VFH52657.1]; SAMEA2148390_01819 (Gmud_2) [VFH54154.1]
GH2+CBM71+CBM71 (1): SAMEA2148390_00599 (LacZ) [VFH52975.1]
GH13 (4): SAMEA2148390_01237 (AmyS) [VFH53594.1]; SAMEA2148390_00343 (DexB) [VFH52725.1]; SAMEA2148390_01694 (GtfA) [VFH54041.1]; SAMEA2148390_01684 (TreC) [VFH54031.1]
GH20 (1): SAMEA2148390_01949 [VFH54272.1]
GH20+GH20 (1): SAMEA2148390_00087 (Strh_1) [VFH52472.1]
GH23 (1): SAMEA2148390_00971 [VFH53335.1]
GH25 (2): SAMEA2148390_01399 (LytC) [VFH53754.1]; SAMEA2148390_00928 [VFH53295.1]
GH29 (2): SAMEA2148390_01970 [VFH54293.1]; SAMEA2148390_01954 [VFH54277.1]
GH31 (2): SAMEA2148390_00317 (Yici_2) (fragment) [VFH52699.1]; SAMEA2148390_00316 (Yici_1) (fragment) [VFH52698.1]
GH32 (2): SAMEA2148390_01593 (SacA) [VFH53943.1]; SAMEA2148390_01543 (ScrB) [VFH53895.1]
GH35 (1): SAMEA2148390_00089 (BgaC) [VFH52474.1]
GH36 (3): SAMEA2148390_01968 (RafA) [VFH54291.1]; SAMEA2148390_01969 [VFH54292.1]; SAMEA2148390_01698 (AgaN) [VFH54045.1]
GH38 (1): SAMEA2148390_01951 (MngB) [VFH54274.1]
GH73 (1): SAMEA2148390_00907 (Lytb_4) [VFH53274.1]
GH77 (1): SAMEA2148390_01914 (MalM) [VFH54237.1]
GH85+CBM32 (1): SAMEA2148390_00469 (Strh_2) [VFH52846.1]
GH88 (1): SAMEA2148390_00326 (UgL) [VFH52708.1]
GH92 (1): SAMEA2148390_01953 [VFH54276.1]
GH95 (1): SAMEA2148390_01474 [VFH53827.1]
GH98 (1): SAMEA2148390_01966 (fragment) [VFH54289.1]
GH101+CBM32 (1): SAMEA2148390_00368 [VFH52750.1]
GH125 (1): SAMEA2148390_01952 [VFH54275.1]
GT2 (7): SAMEA2148390_00356 (EpsI) [VFH52738.1]; SAMEA2148390_00105 (fragment) [VFH52490.1]; SAMEA2148390_00104 (Kfoc_1) (fragment) [VFH52489.1]; SAMEA2148390_01426 (GtrB) [VFH53780.1]; SAMEA2148390_00159 (Kfoc_2) (fragment) [VFH52544.1]; SAMEA2148390_00120 (PgaC) [VFH52505.1]; SAMEA2148390_01221 (HyaD) [VFH53578.1]
GT4 (7): SAMEA2148390_00358 (PimA) [VFH52740.1]; SAMEA2148390_00993 (CpoA) [VFH53356.1]; SAMEA2148390_01222 (Cotsa_2) [VFH53579.1]; SAMEA2148390_00353 (Cotsa_1) [VFH52735.1]; SAMEA2148390_00158 (MshA) [VFH52543.1]; SAMEA2148390_00352 [VFH52734.1]; SAMEA2148390_00994 (MgtA) [VFH53357.1]
GT5 (1): SAMEA2148390_01039 (GlgA) [VFH53401.1]
GT28 (1): SAMEA2148390_00638 (MurG) [VFH53014.1]
GT35 (1): SAMEA2148390_01913 (Glgp-2) [VFH54236.1]
GT51 (3): SAMEA2148390_01906 (Pbp1B) [VFH54229.1]; SAMEA2148390_01810 (Pbp2A) [VFH54145.1]; SAMEA2148390_00369 (Pbp1A) [VFH52751.1]
GT119 (2): SAMEA2148390_00984 (FtsW) [VFH53348.1]; SAMEA2148390_00739 (RodA) [VFH53111.1]
GT121 (1): SAMEA2148390_01693 [VFH54040.1]
PL12 (1): SAMEA2148390_00331 [VFH52713.1]
CE4 (1): SAMEA2148390_00748 (PgdA) [VFH53120.1]
CE7 (1): SAMEA2148390_01515 (CaH) [VFH53867.1]
CE9 (1): SAMEA2148390_01853 (NagA) [VFH54188.1]
CBM40+GH33 (1): neuraminidase (Nana_2) [VFH53865.1]
CBM40+GH33+GH33 (1): SAMEA2148390_01506 (NanB) [VFH53858.1]
CBM41+CBM41+CBM48+GH13 (1): SAMEA2148390_00277 (Pula_1) [VFH52660.1]
CBM41+CBM48+GH13 (1): SAMEA2148390_01034 (Pula_2) [VFH53396.1]
CBM47 (2): SAMEA2148390_00781 (FlaR) (fragment) [VFH53153.1]; SAMEA2148390_00782 (Ply_1) (fragment) [VFH53154.1]
CBM48+GH13 (1): SAMEA2148390_01036 (GlgB) [VFH53398.1]
CBM50 (2): SAMEA2148390_01862 [VFH54197.1]; SAMEA2148390_00125 (XlyA) [VFH52510.1]
CBM51+CBM51+GH98 (1): SAMEA2148390_01967 (Fucolectin-reL) (fragment) [VFH54290.1]
CBM70+PL8 (1): SAMEA2148390_00319 [VFH52701.1]